Clusters of the STRING functional association network
Organism: Eubacterium ramulus

Mixed, incl. Transglutaminase-like: CUM91919.1, CUM91940.1, CUM91961.1, CUM91986.1, CUM92026.1
Mixed, incl. Domain of unknown function DUF5979, and Identical protein binding: CUM92195.1, CUM92214.1, CUM92237.1, CUM92255.1, CUM92281.1
Mixed, incl. Subtilase family, and Pectin lyase fold: aprX_1, CUM81573.1, CUM85645.1, CUM96826.1, CUM96850.1, CUM96872.1, CUM96895.1, CUN05629.1, CUN05845.1, CUN06852.1, CUN06870.1, CUN14705.1, CUN16717.1, spoIIIE, CUN19858.1, CUN21200.1, CUN21268.1
Mixed, incl. Subtilase family, and Autotransporter, pectate lyase C-like domain superfamily: aprX_1, CUM85645.1, CUM96826.1, CUM96850.1, CUM96872.1, CUM96895.1, CUN05845.1, CUN14705.1, CUN16717.1, spoIIIE, CUN19858.1
Mixed, incl. Subtilase family, and Chromosome partition: aprX_1, CUM85645.1, CUN05845.1, CUN14705.1, CUN16717.1, spoIIIE
Mostly uncharacterized, incl. Phage minor capsid protein 2, and PcfJ-like protein: CUM78920.1, CUN15739.1, CUN15756.1, CUN15774.1, CUN15793.1, CUN15808.1, bpr, CUN15841.1, CUN15862.1, CUN15877.1, CUN15892.1, CUN15911.1, CUN15929.1, CUN15950.1, CUN15968.1, CUN15984.1, CUN16004.1, CUN16015.1, CUN16028.1, CUN16042.1, CUN16087.1, CUN16100.1, CUN16112.1, CUN16126.1, CUN16139.1, CUN16157.1, CUN22702.1
Mostly uncharacterized, incl. PcfJ-like protein, and Integrase/recombinase, N-terminal: CUN15877.1, CUN15892.1, CUN15911.1, CUN15929.1, CUN15950.1, CUN15968.1, CUN15984.1, CUN16004.1, CUN16015.1, CUN16028.1, CUN16042.1, CUN16087.1, CUN16100.1, CUN16112.1, CUN16126.1, CUN16139.1, CUN16157.1, CUN22702.1
Mostly uncharacterized, incl. PcfJ-like protein, and Integrase/recombinase, N-terminal: CUN15877.1, CUN15892.1, CUN15911.1, CUN15929.1, CUN15950.1, CUN15968.1, CUN15984.1, CUN16004.1, CUN16015.1, CUN16028.1, CUN16042.1, CUN16087.1, CUN22702.1
Uncharacterized: CUN15950.1, CUN15968.1, CUN16004.1, CUN16015.1, CUN16028.1, CUN16042.1
NUDIX domain, and ATP-dependent activity, acting on RNA: nudF, rnr, CUN11610.1, nnr, cshA
Uncharacterized: CUN16100.1, CUN16112.1, CUN16126.1, CUN16139.1, CUN16157.1
Mixed, incl. Phage minor capsid protein 2, and Ig-like domain, bacterial type: CUN15739.1, CUN15774.1, CUN15793.1, CUN15808.1, bpr
Mixed, incl. Nickel cation transmembrane transporter activity, and beta-Lactam resistance: CUM85681.1, CUM85697.1, CUM85714.1, CUM85733.1, yjjP, CUM85771.1, CUM87362.1, oppB, oppC_1, gsiA_1, gsiA_2, oppA, CUM92626.1, CUM92644.1, CUM92663.1, CUN04286.1, ykoD_2, ykoC, CUN04354.1, CUN04377.1, CUN04395.1, CUN04419.1, CUN04439.1, bchI, CUN04489.1, CUN04509.1, CUN04532.1, CUN04560.1, CUN04764.1, CUN22027.1, CUN22037.1, CUN22047.1, CUN22058.1, appA, gsiA_3, dppB, oppC_2, CUN24564.1, CUN26574.1, CUN28006.1
Mostly uncharacterized, incl. Dockerin domain, and Phage infection protein, YhgE, N-terminal: CUM85681.1, CUM85697.1, CUM85714.1, CUM85733.1, yjjP, CUM85771.1, CUM87362.1, CUM92626.1, CUM92644.1, CUM92663.1, CUN04286.1, ykoD_2, ykoC, CUN04354.1, CUN04377.1, CUN04395.1, CUN04419.1, CUN04439.1, bchI, CUN04489.1, CUN04509.1, CUN04532.1, CUN04560.1, CUN04764.1, CUN24564.1, CUN26574.1
Mixed, incl. Dockerin domain, and Phage infection protein, YhgE, N-terminal: CUM87362.1, CUM92626.1, CUM92644.1, CUM92663.1, CUN04286.1, ykoD_2, ykoC, CUN04354.1, CUN04377.1, CUN04395.1, CUN04419.1, CUN04439.1, bchI, CUN04489.1, CUN04509.1, CUN04532.1, CUN04560.1, CUN04764.1, CUN24564.1, CUN26574.1
Mixed, incl. Pyrrolo-quinoline quinone repeat, and Transglutaminase-like: CUN04286.1, ykoD_2, ykoC, CUN04354.1, CUN04377.1, CUN04395.1, CUN04419.1, CUN04439.1, bchI, CUN04532.1, CUN04560.1
Mixed, incl. ECF transporter, substrate-specific component, and Cobalt transport protein: CUN04286.1, ykoD_2, ykoC, CUN04354.1, CUN04377.1
Phage infection protein, YhgE, N-terminal, and Enterobacterial common antigen metabolic process: CUM92626.1, CUM92644.1, CUM92663.1, CUN24564.1, CUN26574.1
Threonine/Serine exporter, ThrE, and VWA-like domain: CUM85697.1, CUM85714.1, CUM85733.1, yjjP, CUM85771.1
Mixed, incl. Nickel cation transmembrane transporter activity, and Peptide transport: oppB, oppC_1, gsiA_1, gsiA_2, oppA, CUN22027.1, CUN22037.1, CUN22047.1, CUN22058.1, appA, gsiA_3, dppB, oppC_2, CUN28006.1
Peptide transport, and Nickel cation transmembrane transporter activity: oppB, oppC_1, gsiA_1, gsiA_2, oppA
Isoprene biosynthesis, and CTP metabolic process: dxs_1, ispF, ispG, rasP, dxr, cdsA, uppS, frr, pyrH, ispE
Mixed, incl. CoA-binding, and Flagellar assembly: CUN22027.1, CUN22037.1, CUN22047.1, CUN22058.1, CUN28006.1
Isoprene biosynthesis: dxs_1, ispF, ispG, dxr, ispE
Mixed, incl. Type 1 protein exporter, and Helix_turn_helix gluconate operon transcriptional repressor: CUM74630.1, CUM74647.1, apxIB, CUM74683.1, CUM74700.1, mepA_1, CUM88180.1, CUM90406.1, CUM94087.1, CUM94104.1, CUM94125.1, yheH, CUM98387.1, sigV_3, CUM98430.1, CUM98449.1, CUN03258.1, CUN03295.1, yvoA_1, drrA_2, CUN03772.1, msbA, CUN04085.1, CUN04108.1, CUN09057.1, CUN09074.1, ecsA_2, yjiR, CUN12519.1, yajL, CUN18777.1, CUN18790.1, pdaA_2, lagD, yvoA_2, lptB_2, CUN26984.1, CUN26994.1, xerD_2, CUN27017.1, CUN27024.1, CUN27029.1, CUN27037.1, drrA_3, CUN27049.1, ltaE_2, nfrA2
Mixed, incl. Helix_turn_helix gluconate operon transcriptional repressor, and ABC transporter: CUM88180.1, CUM98387.1, sigV_3, CUM98430.1, CUM98449.1, CUN03258.1, CUN03295.1, yvoA_1, drrA_2, CUN03772.1, CUN09057.1, CUN09074.1, ecsA_2, yjiR, yvoA_2, lptB_2, CUN26984.1, CUN26994.1, xerD_2, CUN27017.1, CUN27024.1, CUN27029.1, CUN27037.1, drrA_3, CUN27049.1, ltaE_2, nfrA2
Mixed, incl. Helix_turn_helix gluconate operon transcriptional repressor, and ABC transporter: CUM88180.1, CUM98387.1, sigV_3, CUM98430.1, CUM98449.1, CUN03258.1, CUN03295.1, yvoA_1, drrA_2, CUN03772.1, CUN09057.1, CUN09074.1, ecsA_2, yjiR
Mixed, incl. Helix_turn_helix gluconate operon transcriptional repressor, and ABC transporter-like, ATP-binding domain: yvoA_1, drrA_2, CUN03772.1, CUN09057.1, CUN09074.1, ecsA_2, yjiR
Mixed, incl. ABC transporter, and RNA polymerase sigma-70 like: CUM88180.1, CUM98387.1, sigV_3, CUM98430.1, CUM98449.1
Mixed, incl. Pfam phage integrase family, and Transposase for transposon Tn554-like: yvoA_2, lptB_2, CUN26984.1, CUN26994.1, xerD_2, CUN27017.1, CUN27024.1, CUN27029.1, CUN27037.1, drrA_3, CUN27049.1
Transposase for transposon Tn554-like, and Pfam phage integrase family: CUN26984.1, xerD_2, CUN27017.1, CUN27024.1, CUN27029.1
Mixed, incl. ABC transporter, and Helix_turn_helix gluconate operon transcriptional repressor: yvoA_2, lptB_2, CUN27037.1, drrA_3, CUN27049.1
Mixed, incl. Type 1 protein exporter, and NodB homology domain: CUM74630.1, CUM74647.1, apxIB, CUM74683.1, CUM74700.1, mepA_1, CUM90406.1, msbA, CUN04085.1, CUN04108.1, CUN12519.1, yajL, CUN18777.1, CUN18790.1, pdaA_2, lagD
Type 1 protein exporter, and Transposase IS200-like: CUM74630.1, CUM74647.1, apxIB, CUM74683.1, CUM74700.1, mepA_1, CUM90406.1, lagD
Helix_turn_helix multiple antibiotic resistance protein, and Mtb iron assimilation by chelation: msbA, CUN04085.1, CUN04108.1, CUN12519.1, yajL
Mixed, incl. CTP metabolic process, and Glycerolipid biosynthetic process: rasP, cdsA, uppS, frr, pyrH
Mostly uncharacterized, incl. DDE transposase sub-family, and WYL domain: CUM69319.1, CUM69330.1, rtcB, ltrA, kptA, CUN06601.1, CUN06620.1, CUN06637.1, CUN06653.1, CUN06681.1, CUN06699.1, CUN17080.1, CUN17097.1, CUN17110.1, CUN17121.1, CUN17136.1, CUN17168.1, CUN17182.1, CUN22747.1, CUN22757.1, cydD, CUN22777.1, CUN23458.1, tnpA, CUN26658.1
Mixed, incl. WYL domain, and ABC transporter transmembrane region: CUM69319.1, CUM69330.1, rtcB, kptA, CUN17080.1, CUN17097.1, CUN17110.1, CUN17121.1, CUN17136.1, CUN17168.1, CUN17182.1, CUN22747.1, CUN22757.1, cydD, CUN22777.1
Mixed, incl. WYL domain, and VWA-like domain: rtcB, CUN17080.1, CUN17097.1, CUN17110.1, CUN17121.1, CUN17136.1, CUN17168.1, CUN17182.1
Mixed, incl. ABC transporter transmembrane region, and Serine protease: CUM69319.1, CUM69330.1, CUN22747.1, CUN22757.1, cydD, CUN22777.1
